Organism: Sandaracinomonas limnophila. Proteins placed by automatic annotation (unreviewed entries).

Member: dTDP-4-dehydrorhamnose 3,5-epimerase (EC 5.1.3.13). Genes: rfbC (EOJ36_00355, A0A437PW61)
  dTDP-4-dehydro-6-deoxy-alpha-D-glucose = dTDP-4-dehydro-beta-L-rhamnose [RHEA:16969]
Member: dTDP-4-dehydrorhamnose reductase (EC 1.1.1.133). Genes: EOJ36_10600 (A0A437PMY4)
  dTDP-beta-L-rhamnose + NADP(+) = dTDP-4-dehydro-beta-L-rhamnose + NADPH + H(+) [RHEA:21796]

Pathway: dTDP-L-rhamnose biosynthesis (carbohydrate biosynthesis) in Sandaracinomonas limnophila.
